type I methanotrophic bacterium MuR21-B4c
=========================================

Carbohydrate-active enzymes of this genome, by CAZy family (locus or protein name [GenBank protein]).
Taxonomy ID: 1081614
Lineage: cellular organisms; Bacteria; Pseudomonadati; Pseudomonadota; Gammaproteobacteria; Methylococcales; Methylococcaceae; unclassified Methylococcaceae
Glycoside Hydrolases (GH) in 33 proteins; GlycosylTransferases (GT) in 64 proteins; Carbohydrate Esterases (CE) in 3 proteins; Carbohydrate-Binding Modules (CBM) in 5 proteins

GH3 (2): MuR21B4cNU_17050 (NagZ) [BFW80955.1]; MuR21B4cNU_20610 [BFW81311.1]
GH17 (3): MuR21B4cNU_22840 [BFW81534.1]; MuR21B4cNU_03700 [BFW79620.1]; MuR21B4cNU_38650 [BFW83115.1]
GH17+GT2 (1): MuR21B4cNU_04510 (NdvB) [BFW79701.1]
GH23 (6): MuR21B4cNU_21000 [BFW81350.1]; MuR21B4cNU_41280 [BFW83378.1]; MuR21B4cNU_05920 [BFW79842.1]; MuR21B4cNU_08100 [BFW80060.1]; MuR21B4cNU_28150 [BFW82065.1]; MuR21B4cNU_34450 [BFW82695.1]
GH23+CBM50+CBM50+CBM50 (1): MuR21B4cNU_25570 [BFW81807.1]
GH24 (2): MuR21B4cNU_31760 [BFW82426.1]; MuR21B4cNU_07820 [BFW80032.1]
GH30 (1): MuR21B4cNU_17160 [BFW80966.1]
GH57 (2): MuR21B4cNU_07300 [BFW79980.1]; MuR21B4cNU_07430 [BFW79993.1]
GH73 (1): MuR21B4cNU_06440 (FlgJ) [BFW79894.1]
GH77 (1): MuR21B4cNU_07310 (MalQ) [BFW79981.1]
GH103 (2): MuR21B4cNU_06390 (Mltb_2) [BFW79889.1]; MuR21B4cNU_02890 (Mltb_1) [BFW79539.1]
GH161 (1): MuR21B4cNU_20680 [BFW81318.1]
GHnc (5): MuR21B4cNU_11490 [BFW80399.1]; MuR21B4cNU_41300 [BFW83380.1]; MuR21B4cNU_09790 [BFW80229.1]; MuR21B4cNU_04850 [BFW79735.1]; MuR21B4cNU_02470 [BFW79497.1]
GT1 (2): MuR21B4cNU_14240 [BFW80674.1]; MuR21B4cNU_05360 [BFW79786.1]
GT2 (20): MuR21B4cNU_12080 (RfbN) [BFW80458.1]; MuR21B4cNU_35020 [BFW82752.1]; MuR21B4cNU_20370 [BFW81287.1]; MuR21B4cNU_20310 [BFW81281.1]; MuR21B4cNU_12540 [BFW80504.1]; MuR21B4cNU_35030 [BFW82753.1]; MuR21B4cNU_12050 [BFW80455.1]; MuR21B4cNU_35040 [BFW82754.1]; MuR21B4cNU_37510 [BFW83001.1]; MuR21B4cNU_27450 [BFW81995.1]; MuR21B4cNU_02360 [BFW79486.1]; MuR21B4cNU_04570 [BFW79707.1]; MuR21B4cNU_16480 (fragment) [BFW80898.1]; MuR21B4cNU_13050 [BFW80555.1]; MuR21B4cNU_09390 [BFW80189.1]; MuR21B4cNU_20260 [BFW81276.1]; MuR21B4cNU_29250 [BFW82175.1]; MuR21B4cNU_24130 (PgaC) [BFW81663.1]; MuR21B4cNU_12060 [BFW80456.1]; MuR21B4cNU_24040 [BFW81654.1]
GT4 (16): MuR21B4cNU_12070 [BFW80457.1]; MuR21B4cNU_40900 [BFW83340.1]; MuR21B4cNU_13960 [BFW80646.1]; MuR21B4cNU_20290 (fragment) [BFW81279.1]; MuR21B4cNU_24000 [BFW81650.1]; MuR21B4cNU_02370 [BFW79487.1]; MuR21B4cNU_02410 [BFW79491.1]; MuR21B4cNU_24060 (fragment) [BFW81656.1]; MuR21B4cNU_20280 [BFW81278.1]; MuR21B4cNU_20300 (fragment) [BFW81280.1]; MuR21B4cNU_13970 (fragment) [BFW80647.1]; MuR21B4cNU_24050 [BFW81655.1]; MuR21B4cNU_20360 [BFW81286.1]; MuR21B4cNU_13210 [BFW80571.1]; MuR21B4cNU_13920 [BFW80642.1]; MuR21B4cNU_13230 [BFW80573.1]
GT5 (1): MuR21B4cNU_07270 (GlgA) [BFW79977.1]
GT9 (3): MuR21B4cNU_34990 [BFW82749.1]; MuR21B4cNU_29950 (WaaC) [BFW82245.1]; MuR21B4cNU_29940 (WaaF) [BFW82244.1]
GT19 (1): MuR21B4cNU_10830 (LpxB) [BFW80333.1]
GT26 (1): MuR21B4cNU_02450 (fragment) [BFW79495.1]
GT28 (1): MuR21B4cNU_37400 (MurG) [BFW82990.1]
GT30 (1): MuR21B4cNU_16120 (WaaA) [BFW80862.1]
GT35 (1): MuR21B4cNU_25390 [BFW81789.1]
GT41 (3): MuR21B4cNU_31230 [BFW82373.1]; MuR21B4cNU_32820 [BFW82532.1]; MuR21B4cNU_32810 [BFW82531.1]
GT51 (3): MuR21B4cNU_03070 (MtgA) (fragment) [BFW79557.1]; MuR21B4cNU_15660 (MrcB) [BFW80816.1]; MuR21B4cNU_37200 [BFW82970.1]
GT84+GH189+GH94 (1): MuR21B4cNU_17810 [BFW81031.1]
GT118 (1): MuR21B4cNU_13180 [BFW80568.1]
GT119 (2): MuR21B4cNU_06380 (RodA) [BFW79888.1]; MuR21B4cNU_37390 (FtsW) [BFW82989.1]
GT121 (1): MuR21B4cNU_35010 [BFW82751.1]
GTnc (5): MuR21B4cNU_02390 [BFW79489.1]; MuR21B4cNU_23960 [BFW81646.1]; MuR21B4cNU_13910 [BFW80641.1]; MuR21B4cNU_13160 [BFW80566.1]; MuR21B4cNU_13020 [BFW80552.1]
CE4 (1): MuR21B4cNU_23740 [BFW81624.1]
CE4+GH153 (1): MuR21B4cNU_24140 (PgaB) [BFW81664.1]
CE11 (1): MuR21B4cNU_37470 (LpxC) [BFW82997.1]
CBM48+GH13 (2): MuR21B4cNU_07410 (GlgX) [BFW79991.1]; MuR21B4cNU_07280 (GlgB) [BFW79978.1]
CBM50 (2): MuR21B4cNU_15730 [BFW80823.1]; MuR21B4cNU_29750 [BFW82225.1]